Organism: Micromonospora pisi. Proteins placed by automatic annotation (unreviewed entries).

Member: 3-hydroxyacyl-CoA dehydrogenase (EC 1.1.1.35). Genes: BDK92_5345 (A0A495JQ39)
  a (3S)-3-hydroxyacyl-CoA + NAD(+) = a 3-oxoacyl-CoA + NADH + H(+) [RHEA:22432]

Pathway: fatty acid beta-oxidation (lipid metabolism) in Micromonospora pisi.
